Organism: Enhydrobacter aerosaccus. Proteins placed by automatic annotation (unreviewed entries).

Member: 4-hydroxybenzoate polyprenyltransferase (EC 2.5.1.39). Genes: ubiA (SAMN02745126_04401, A0A1T4S852)
  all-trans-octaprenyl diphosphate + 4-hydroxybenzoate = 4-hydroxy-3-(all-trans-octaprenyl)benzoate + diphosphate [RHEA:27782]
Member: 2-methoxy-6-polyprenyl-1,4-benzoquinol methylase (EC 2.1.1.201); demethylmenaquinone methyltransferase (EC 2.1.1.163). Genes: ubiE (SAMN02745126_03001, A0A1T4PTF7)
  a 2-methoxy-6-(all-trans-polyprenyl)benzene-1,4-diol + S-adenosyl-L-methionine = a 5-methoxy-2-methyl-3-(all-trans-polyprenyl)benzene-1,4-diol + S-adenosyl-L-homocysteine + H(+) [RHEA:28286]
  a 2-demethylmenaquinol + S-adenosyl-L-methionine = a menaquinol + S-adenosyl-L-homocysteine + H(+) [RHEA:42640]
Member: 3-demethylubiquinol 3-O-methyltransferase (EC 2.1.1.64); 2-polyprenyl-6-hydroxyphenol methylase (EC 2.1.1.222). Genes: ubiG (SAMN02745126_05633, A0A1T4T3L2)
  a 3-demethylubiquinol + S-adenosyl-L-methionine = a ubiquinol + S-adenosyl-L-homocysteine + H(+) [RHEA:44380]
  a 3-(all-trans-polyprenyl)benzene-1,2-diol + S-adenosyl-L-methionine = a 2-methoxy-6-(all-trans-polyprenyl)phenol + S-adenosyl-L-homocysteine + H(+) [RHEA:31411]
Member: 3-demethoxyubiquinol 3-hydroxylase (EC 1.14.99.60). Genes: coq7 (SAMN02745126_05717, A0A1T4T5P4)
  a 5-methoxy-2-methyl-3-(all-trans-polyprenyl)benzene-1,4-diol + AH2 + O2 = a 3-demethylubiquinol + A + H2O [RHEA:50908]
Other members. Genes: SAMN02745126_03000 (A0A1T4PTF1), SAMN02745126_03070 (A0A1T4Q939)

Pathway: ubiquinone biosynthesis (cofactor biosynthesis) in Enhydrobacter aerosaccus.
